Pentose phosphate pathway in Urocitellus parryii

Class: Carbohydrate degradation. Proteins placed by automatic annotation (unreviewed entries).

Sub-pathway: D-glyceraldehyde 3-phosphate and beta-D-fructose 6-phosphate from D-ribose 5-phosphate and D-xylulose 5-phosphate (non-oxidative stage)
Step 2 of 3: transaldolase (EC 2.2.1.2). Genes: TALDO1 (A0A8D2IJJ3)
  D-sedoheptulose 7-phosphate + D-glyceraldehyde 3-phosphate = D-erythrose 4-phosphate + beta-D-fructose 6-phosphate [RHEA:17053]

Sub-pathway: D-ribulose 5-phosphate from D-glucose 6-phosphate (oxidative stage)
Step 2 of 3: 6-phosphogluconolactonase (EC 3.1.1.31). Genes: PGLS (A0A8D2I8E9)
  6-phospho-D-glucono-1,5-lactone + H2O = 6-phospho-D-gluconate + H(+) [RHEA:12556]
Step 2 of 3: 6-phosphogluconolactonase (EC 3.1.1.31); glucose-6-phosphate dehydrogenase (NADP(+)) (EC 1.1.1.49); glucose-6-phosphate dehydrogenase [NAD(P)(+)] (EC 1.1.1.363); glucose 1-dehydrogenase [NAD(P)(+)] (EC 1.1.1.47). Genes: H6PD (A0A8D2GPF5)
  6-phospho-D-glucono-1,5-lactone + H2O = 6-phospho-D-gluconate + H(+) [RHEA:12556]
  D-glucose 6-phosphate + NADP(+) = 6-phospho-D-glucono-1,5-lactone + NADPH + H(+) [RHEA:15841]
  D-glucose 6-phosphate + NAD(+) = 6-phospho-D-glucono-1,5-lactone + NADH + H(+) [RHEA:38215]
  2-deoxy-D-glucose 6-phosphate + NADP(+) = 2-deoxy-6-phospho-D-glucono-1,5-lactone + NADPH + H(+) [RHEA:62068]
  2-deoxy-D-glucose 6-phosphate + NAD(+) = 2-deoxy-6-phospho-D-glucono-1,5-lactone + NADH + H(+) [RHEA:62064]
  D-galactose 6-phosphate + NAD(+) = 6-phospho-D-galactono-1,5-lactone + NADH + H(+) [RHEA:62076]
  D-glucosamine 6-phosphate + NADP(+) = 2-amino-2-deoxy-6-phospho-D-glucono-1,5-lactone + NADPH + 2 H(+) [RHEA:62088]
  D-glucose + NADP(+) = D-glucono-1,5-lactone + NADPH + H(+) [RHEA:14405]
  D-galactose 6-phosphate + NADP(+) = 6-phospho-D-galactono-1,5-lactone + NADPH + H(+) [RHEA:62072]
  D-glucose 6-sulfate + NADP(+) = 6-sulfo-D-glucono-1,5-lactone + NADPH + H(+) [RHEA:62080]
  D-glucose + NAD(+) = D-glucono-1,5-lactone + NADH + H(+) [RHEA:14293]
Step 3 of 3: phosphogluconate dehydrogenase (NADP(+)-dependent, decarboxylating) (EC 1.1.1.44). Genes: PGD (A0A8D2GY17)
  6-phospho-D-gluconate + NADP(+) = D-ribulose 5-phosphate + CO2 + NADPH [RHEA:10116]

Not placed at a step:
Other members. Genes: RPIA (A0A8D2HX78)
